# Citrate cycle (TCA cycle) - Thermococcus gammatolerans
KEGG pathway tga00020
Organism: Thermococcus gammatolerans (Prokaryotes > Archaea > Methanobacteriota > Thermococcus)
Derived from the reference map by orthology, which does not show that the pathway is active here.
Class: Metabolism > Carbohydrate metabolism

## Reactions
- 2-Oxoglutarate <=> Succinyl-CoA. 2 Reduced ferredoxin + Succinyl-CoA + CO2 + 2 H+ <=> 2 Oxidized ferredoxin + 2-Oxoglutarate + CoA (R01197, EC 1.2.7.11, 1.2.7.3). Catalysed by 2-oxoglutarate/2-oxoacid ferredoxin oxidoreductase subunit alpha: korA-1 (TGAM_1377), korA-2 (TGAM_1381); 2-oxoglutarate/2-oxoacid ferredoxin oxidoreductase subunit beta: korB-1 (TGAM_1376), korB-2 (TGAM_1380); 2-oxoglutarate ferredoxin oxidoreductase subunit delta: korD (TGAM_1382); 2-oxoglutarate ferredoxin oxidoreductase subunit gamma: korC-1 (TGAM_1375), korC-2 (TGAM_1379).
- Fumarate <=> (S)-Malate. (S)-Malate <=> Fumarate + H2O (R01082, EC 4.2.1.2). Catalysed by fumarate hydratase subunit alpha: ttdA (TGAM_0319); fumarate hydratase subunit beta: ttdB (TGAM_0318).
- Pyruvate <=> Acetyl-CoA. 2 Reduced ferredoxin + Acetyl-CoA + CO2 + 2 H+ <=> 2 Oxidized ferredoxin + Pyruvate + CoA (R01196, EC 1.2.7.1, 1.2.7.11). Catalysed by pyruvate ferredoxin oxidoreductase alpha subunit: porA (TGAM_0262); pyruvate ferredoxin oxidoreductase beta subunit: porB (TGAM_0261); pyruvate ferredoxin oxidoreductase delta subunit: porD (TGAM_0263); 2-oxoglutarate/2-oxoacid ferredoxin oxidoreductase subunit alpha: korA-1, korA-2; 2-oxoglutarate/2-oxoacid ferredoxin oxidoreductase subunit beta: korB-1, korB-2; 2-oxoisovalerate/pyruvate ferredoxin oxidoreductase gamma subunit: porG (TGAM_0267).
- Oxaloacetate => Phosphoenolpyruvate. GTP + Oxaloacetate <=> GDP + Phosphoenolpyruvate + CO2 (R00431, EC 4.1.1.32). Catalysed by phosphoenolpyruvate carboxykinase (GTP): pckG (TGAM_1771).
- Oxaloacetate => Phosphoenolpyruvate. ITP + Oxaloacetate <=> IDP + Phosphoenolpyruvate + CO2 (R00726, EC 4.1.1.32). Catalysed by phosphoenolpyruvate carboxykinase (GTP): pckG.
- Pyruvate => Oxaloacetate. ATP + Pyruvate + HCO3- <=> ADP + Orthophosphate + Oxaloacetate (R00344, EC 6.4.1.1). Catalysed by pyruvate carboxylase subunit B: pycB (TGAM_1753).

## Modules complete in this genome
- Gluconeogenesis, oxaloacetate => fructose-6P (M00003)
- Pyruvate oxidation, pyruvate => acetyl-CoA (M00307)
